Glycine cleavage in Stanieria cyanosphaera PCC 7437

Genome GCF_000317575.1 (Cyanobacteriota); 5 of 5 orthologous groups present.

- GcvP1, Glycine cleavage system protein P (pyridoxal-binding), N-terminal domain (COG0403; EC 1.4.4.2): STA7437_RS19475 (WP_015195100.1, 970 aa)
- GcvP2, Glycine cleavage system protein P (pyridoxal-binding), C-terminal domain (COG1003; EC 1.4.4.2): STA7437_RS19475 (WP_015195100.1, 970 aa)
- GcvT, Glycine cleavage system protein T (aminomethyltransferase) (COG0404; EC 2.1.2.10): STA7437_RS08140 (WP_015192903.1, 371 aa)
- GcvH, Glycine cleavage system protein H (lipoate-binding) (COG0509): STA7437_RS19470 (WP_015195099.1, 131 aa)
- Lpd, Dihydrolipoyl dehydrogenase (COG1249; EC 1.8.1.4): STA7437_RS02025 (WP_015191699.1, 617 aa), STA7437_RS09990 (WP_015193263.1, 453 aa), STA7437_RS18070 (WP_015194833.1, 486 aa), STA7437_RS19270 (WP_015195058.1, 477 aa), STA7437_RS21435 (WP_015195486.1, 522 aa)
